L-proline biosynthesis in Corynebacterium epidermidicanis

Class: Amino-acid biosynthesis. Proteins placed by automatic annotation (unreviewed entries).

Sub-pathway: L-glutamate 5-semialdehyde from L-glutamate
Step 1 of 2: glutamate 5-kinase (EC 2.7.2.11). Genes: proB (CEPID_09650, A0A0G3GTB0)
  L-glutamate + ATP = L-glutamyl 5-phosphate + ADP [RHEA:14877]
Step 2 of 2: glutamate-5-semialdehyde dehydrogenase (EC 1.2.1.41). Genes: proA (CEPID_09640, A0A0G3GW80)
  L-glutamate 5-semialdehyde + phosphate + NADP(+) = L-glutamyl 5-phosphate + NADPH + H(+) [RHEA:19541]

Sub-pathway: L-proline from L-glutamate 5-semialdehyde
Step 1 of 1: pyrroline-5-carboxylate reductase (EC 1.5.1.2). Genes: proC (CEPID_11120, A0A0G3GWX5)
  L-proline + NAD(+) = (S)-1-pyrroline-5-carboxylate + NADH + 2 H(+) [RHEA:14105]
  L-proline + NADP(+) = (S)-1-pyrroline-5-carboxylate + NADPH + 2 H(+) [RHEA:14109]
